L-methionine biosynthesis via de novo pathway in Actinopolyspora mortivallis

Class: Amino-acid biosynthesis. Proteins placed by automatic annotation (unreviewed entries).

Sub-pathway: L-homoserine from L-aspartate
Step 1 of 3: aspartate kinase (EC 2.7.2.4). Genes: CEP50_10440 (A0A2T0GWC0)
  L-aspartate + ATP = 4-phospho-L-aspartate + ADP [RHEA:23776]
Step 2 of 3: aspartate-semialdehyde dehydrogenase (EC 1.2.1.11). Genes: asd (CEP50_10445, A0A2T0GW95)
  L-aspartate 4-semialdehyde + phosphate + NADP(+) = 4-phospho-L-aspartate + NADPH + H(+) [RHEA:24284]
Step 3 of 3: homoserine dehydrogenase (EC 1.1.1.3). Genes: CEP50_04630 (A0A2T0GZW4)
  L-homoserine + NAD(+) = L-aspartate 4-semialdehyde + NADH + H(+) [RHEA:15757]
  L-homoserine + NADP(+) = L-aspartate 4-semialdehyde + NADPH + H(+) [RHEA:15761]

Sub-pathway: L-methionine from L-homocysteine (MetE route)
Step 1 of 1: 5-methyltetrahydropteroyltriglutamate--homocysteine S-methyltransferase (EC 2.1.1.14). Genes: metE (CEP50_11565, A0A2T0GVP2)
  5-methyltetrahydropteroyltri-L-glutamate + L-homocysteine = tetrahydropteroyltri-L-glutamate + L-methionine [RHEA:21196]

Sub-pathway: L-methionine from L-homocysteine (MetH route)
Step 1 of 1: methionine synthase (EC 2.1.1.13). Genes: metH (CEP50_13360, A0A2T0GUX1)
  (6S)-5-methyl-5,6,7,8-tetrahydrofolate + L-homocysteine = (6S)-5,6,7,8-tetrahydrofolate + L-methionine [RHEA:11172]
